Pathway: Sulfoquinovose metabolism - Halosimplex rubrum
KEGG pathway hrr00566
Organism: Halosimplex rubrum (Prokaryotes > Archaea > Methanobacteriota > Halosimplex)
Projected from a reference pathway through KEGG orthologs, so not all of it need apply to this organism.

Reactions
  UDP-glucose => UDP-6-sulfoquinovose. UDP-glucose + Sulfite <=> UDP-6-sulfoquinovose + H2O (R05775, EC 3.13.1.1). Catalysed by UDP-sulfoquinovose synthase: HZS55_05790.
  (2R)-3-Sulfolactate <=> 3-Sulfopyruvate. (2R)-3-Sulfolactate + NAD+ <=> 3-Sulfopyruvate + NADH + H+ (R07136, EC 1.1.1.37). Catalysed by malate dehydrogenase: HZS55_03700.
